Organism: Pleurotus ostreatus. Proteins placed by automatic annotation (unreviewed entries).

Member: trimethyllysine dioxygenase (EC 1.14.11.8). Genes: PC9H_009598 (A0A8H6ZPD2)
  N(6),N(6),N(6)-trimethyl-L-lysine + 2-oxoglutarate + O2 = (3S)-3-hydroxy-N(6),N(6),N(6)-trimethyl-L-lysine + succinate + CO2 [RHEA:14181]

Pathway: carnitine biosynthesis (amine and polyamine biosynthesis) in Pleurotus ostreatus.
